L-threonine biosynthesis in Novosphingobium taihuense

Class: Amino-acid biosynthesis. Proteins placed by automatic annotation (unreviewed entries).

Sub-pathway: L-threonine from L-aspartate
Step 1 of 5: aspartate kinase (EC 2.7.2.4). Genes: GGR37_002766 (A0A7W7EUY3)
  L-aspartate + ATP = 4-phospho-L-aspartate + ADP [RHEA:23776]
Step 2 of 5: aspartate-semialdehyde dehydrogenase (EC 1.2.1.11). Genes: asd (GGR37_003398, A0A7W7EV58)
  L-aspartate 4-semialdehyde + phosphate + NADP(+) = 4-phospho-L-aspartate + NADPH + H(+) [RHEA:24284]
Step 4 of 5: homoserine kinase (EC 2.7.1.39). Genes: thrB (GGR37_003589, A0A7W7AFG5)
  L-homoserine + ATP = O-phospho-L-homoserine + ADP + H(+) [RHEA:13985]
Step 5 of 5: threonine synthase (EC 4.2.3.1). Genes: GGR37_001484 (A0A7W7AA24)
  O-phospho-L-homoserine + H2O = L-threonine + phosphate [RHEA:10840]

Not placed at a step:
Other members. Genes: GGR37_002784 (A0A7W7ACN1)
